MapMan bin: Phytohormone action > jasmonic acid > perception and signal transduction > receptor complex > component COI
Species: Gossypium hirsutum
Database: MapMan bin assignment (PLAZA 5.0)
Identifier: 11.7.2.1.1
Parent bin: Phytohormone action > jasmonic acid > perception and signal transduction > receptor complex

Genes assigned to this bin (6):
- Gohir.D10G243500
- Gohir.A10G229500
- Gohir.A05G316300
- Gohir.D04G066700
- Gohir.D02G072600
- Gohir.A02G066700
